Tyrosine metabolism - Paraburkholderia pallida
KEGG pathway ppai00350
Organism: Paraburkholderia pallida (Prokaryotes > Bacteria > Betaproteobacteria > Paraburkholderia)
Projected from a reference pathway through KEGG orthologs, so not all of it need apply to this organism.
Class: Metabolism > Amino acid metabolism

Tyrosine degradation, tyrosine => homogentisate (module M00044, complete in this genome)
Step 1: L-Tyrosine <=> 3-(4-Hydroxyphenyl)pyruvate. L-Tyrosine + 2-Oxoglutarate <=> 3-(4-Hydroxyphenyl)pyruvate + L-Glutamate (R00734, EC 2.6.1.57, 2.6.1.9). Catalysed by histidinol-phosphate aminotransferase: E1956_36325, E1956_01360, E1956_04695, E1956_07395; aromatic-amino-acid transaminase: E1956_08375, E1956_11245.
Step 2: 3-(4-Hydroxyphenyl)pyruvate => Homogentisate. 3-(4-Hydroxyphenyl)pyruvate + Oxygen <=> Homogentisate + CO2 (R02521, EC 1.13.11.27). Catalysed by 4-hydroxyphenylpyruvate dioxygenase: E1956_17555, E1956_19905, E1956_21625, hppD (E1956_04040).
Step 3: Homogentisate => 4-Maleylacetoacetate. Homogentisate + Oxygen <=> 4-Maleylacetoacetate (R02519, EC 1.13.11.5). Catalysed by homogentisate 1,2-dioxygenase: E1956_33600, E1956_00080.
Step 4: 4-Maleylacetoacetate <=> 4-Fumarylacetoacetate (R03181, EC 5.2.1.2). Catalysed by maleylacetoacetate isomerase: maiA (E1956_27190), maiA (E1956_01385).
Step 5: 4-Fumarylacetoacetate => Acetoacetate + Fumarate. Acetoacetate + Fumarate <=> 4-Fumarylacetoacetate + H2O (R01364, EC 3.7.1.2). Catalysed by fumarylacetoacetase: fahA (E1956_29795), fahA (E1956_00075); fumarylacetoacetate (FAA) hydrolase: E1956_31175, E1956_36125, E1956_38020, E1956_01795.

Homoprotocatechuate degradation, homoprotocatechuate => 2-oxohept-3-enedioate (module M00533, complete in this genome)
Step 1: 3,4-Dihydroxyphenylacetate <=> 2-Hydroxy-5-carboxymethylmuconate semialdehyde. 3,4-Dihydroxyphenylacetate + Oxygen <=> 2-Hydroxy-5-carboxymethylmuconate semialdehyde (R03303, EC 1.13.11.15). Catalysed by 3,4-dihydroxyphenylacetate 2,3-dioxygenase: hpaD (E1956_24565).
Step 2: 2-Hydroxy-5-carboxymethylmuconate semialdehyde <=> 5-Carboxymethyl-2-hydroxymuconate. 2-Hydroxy-5-carboxymethylmuconate semialdehyde + NAD+ + H2O <=> 5-Carboxymethyl-2-hydroxymuconate + NADH + H+ (R04418, EC 1.2.1.60). Catalysed by 5-carboxymethyl-2-hydroxymuconic-semialdehyde dehydrogenase: hpaE (E1956_24560).
Step 3: 5-Carboxymethyl-2-hydroxymuconate <=> 5-Carboxy-2-oxohept-3-enedioate (R04379, EC 5.3.3.10). Catalysed by 5-carboxymethyl-2-hydroxymuconate isomerase: E1956_24570, E1956_40335.
Step 4: 5-Carboxy-2-oxohept-3-enedioate => 2-Hydroxyhepta-2,4-dienedioate. 5-Carboxy-2-oxohept-3-enedioate <=> 2-Hydroxyhepta-2,4-dienedioate + CO2 (R04380, EC 4.1.1.68). Catalysed by 5-oxopent-3-ene-1,2,5-tricarboxylate decarboxylase / 2-hydroxyhepta-2,4-diene-1,7-dioate isomerase: E1956_24550, E1956_24555.
Step 5: 2-Hydroxyhepta-2,4-dienedioate <=> 2-Oxohept-3-enedioate. 2-Oxohept-3-enedioate <=> 2-Hydroxyhepta-2,4-dienedioate (R04134, EC 5.3.3.-). Catalysed by 5-oxopent-3-ene-1,2,5-tricarboxylate decarboxylase / 2-hydroxyhepta-2,4-diene-1,7-dioate isomerase: E1956_24550, E1956_24555.

Further reactions
* 3,4-Dihydroxyphenylacetaldehyde => 3,4-Dihydroxyphenylacetate. 3,4-Dihydroxyphenylacetaldehyde + NAD+ + H2O <=> 3,4-Dihydroxyphenylacetate + NADH + H+ (R03300, EC 1.2.1.39). Catalysed by phenylacetaldehyde dehydrogenase: E1956_22620, E1956_28730, E1956_39500, E1956_08550.
* Tyramine => 4-Hydroxyphenylacetaldehyde. Tyramine + H2O + Oxygen <=> 4-Hydroxyphenylacetaldehyde + Ammonia + Hydrogen peroxide (R02382, EC 1.4.3.21, 1.4.3.4). Catalysed by monoamine oxidase: E1956_16220, E1956_16265, E1956_42780, E1956_42815; primary-amine oxidase: E1956_08560.
* 4-Hydroxyphenylacetaldehyde <=> 4-Hydroxyphenylacetate. 4-Hydroxyphenylacetaldehyde + NAD+ + H2O <=> 4-Hydroxyphenylacetate + NADH + H+ (R02695, EC 1.2.1.39). Catalysed by phenylacetaldehyde dehydrogenase: E1956_22620, E1956_28730, E1956_39500, E1956_08550.
* 2,5-Dihydroxybenzoate => Maleylpyruvate. 2,5-Dihydroxybenzoate + Oxygen <=> Maleylpyruvate (R02656, EC 1.13.11.4). Catalysed by gentisate 1,2-dioxygenase: E1956_20765, gtdA (E1956_27180), gtdA (E1956_34660), gtdA (E1956_36375), E1956_38400, gtdA (E1956_38435).
* 3-Fumarylpyruvate => Pyruvate + Fumarate. 3-Fumarylpyruvate + H2O <=> Fumarate + Pyruvate (R01085, EC 3.7.1.20). Catalysed by fumarylpyruvate hydrolase: E1956_27185, E1956_36380, E1956_01390, E1956_38440.
* 4-Hydroxyphenylacetate => 3,4-Dihydroxyphenylacetate. 4-Hydroxyphenylacetate + Oxygen + NADH + H+ <=> 3,4-Dihydroxyphenylacetate + NAD+ + H2O (R02698, EC 1.14.14.9). Catalysed by 4-hydroxyphenylacetate 3-monooxygenase: E1956_36250.
* 4-Hydroxyphenylacetaldehyde => 4-Hydroxyphenylethanol. 4-Hydroxyphenylethanol + NAD+ <=> 4-Hydroxyphenylacetaldehyde + NADH + H+ (R04304, EC 1.1.1.90). Catalysed by aryl-alcohol dehydrogenase: E1956_33625, E1956_34680.
* 2-Hydroxyhepta-2,4-dienedioate => 2,4-Dihydroxyhept-2-enedioate. 2-Hydroxyhepta-2,4-dienedioate + H2O <=> 2,4-Dihydroxyhept-2-enedioate (R06897, EC 4.2.1.-). Catalysed by 2-oxo-hept-3-ene-1,7-dioate hydratase: hpaH (E1956_24575).
* 2,4-Dihydroxyhept-2-enedioate => Succinate semialdehyde. Succinate semialdehyde + Pyruvate <=> 2,4-Dihydroxyhept-2-enedioate (R01647, EC 4.1.2.52). Catalysed by 4-hydroxy-2-oxoheptanedioate aldolase: hpaI (E1956_24580), E1956_29945, E1956_40360.
* Succinate semialdehyde => Succinate. Succinate semialdehyde + NAD+ + H2O <=> Succinate + NADH + H+ (R00713, EC 1.2.1.16). Catalysed by succinate-semialdehyde dehydrogenase / glutarate-semialdehyde dehydrogenase: E1956_16565, E1956_17530, E1956_17695, E1956_21690, gabD (E1956_25780), E1956_32090, E1956_33540, E1956_36280, E1956_37485, E1956_40490, E1956_06720.
* Succinate semialdehyde => Succinate. Succinate semialdehyde + NADP+ + H2O <=> Succinate + NADPH + H+ (R00714, EC 1.2.1.16, 1.2.1.79). Catalysed by succinate-semialdehyde dehydrogenase / glutarate-semialdehyde dehydrogenase: E1956_16565, E1956_17530, E1956_17695, E1956_21690, gabD, E1956_32090, E1956_33540, E1956_36280, E1956_37485, E1956_40490, E1956_06720.
* 2-Oxohept-3-enedioate => 2,4-Dihydroxyhept-2-enedioate. 2-Oxohept-3-enedioate + H2O <=> 2,4-Dihydroxyhept-2-enedioate (R04132, EC 4.2.1.-). Catalysed by 2-oxo-hept-3-ene-1,7-dioate hydratase: hpaH.
* Dopamine => 3,4-Dihydroxyphenylacetaldehyde. Dopamine + H2O + Oxygen <=> 3,4-Dihydroxyphenylacetaldehyde + Ammonia + Hydrogen peroxide (R04300, EC 1.4.3.21, 1.4.3.4). Catalysed by monoamine oxidase: E1956_16220, E1956_16265, E1956_42780, E1956_42815; primary-amine oxidase: E1956_08560.
* 3-Methoxytyramine => 3-Methoxy-4-hydroxyphenylacetaldehyde. 3-Methoxytyramine + H2O + Oxygen <=> 3-Methoxy-4-hydroxyphenylacetaldehyde + Hydrogen peroxide + Ammonia (R04890, EC 1.4.3.4). Catalysed by monoamine oxidase: E1956_16220, E1956_16265, E1956_42780, E1956_42815.
* L-Noradrenaline => 3,4-Dihydroxymandelaldehyde. L-Noradrenaline + H2O + Oxygen <=> 3,4-Dihydroxymandelaldehyde + Ammonia + Hydrogen peroxide (R02532, EC 1.4.3.4). Catalysed by monoamine oxidase: E1956_16220, E1956_16265, E1956_42780, E1956_42815.
* L-Normetanephrine => 3-Methoxy-4-hydroxyphenylglycolaldehyde. L-Normetanephrine + H2O + Oxygen <=> 3-Methoxy-4-hydroxyphenylglycolaldehyde + Ammonia + Hydrogen peroxide (R04893, EC 1.4.3.4). Catalysed by monoamine oxidase: E1956_16220, E1956_16265, E1956_42780, E1956_42815.
* L-Adrenaline => 3,4-Dihydroxymandelaldehyde. L-Adrenaline + H2O + Oxygen <=> 3,4-Dihydroxymandelaldehyde + Methylamine + Hydrogen peroxide (R02919, EC 1.4.3.4). Catalysed by monoamine oxidase: E1956_16220, E1956_16265, E1956_42780, E1956_42815.
* L-Metanephrine => 3-Methoxy-4-hydroxyphenylglycolaldehyde. L-Metanephrine + H2O + Oxygen <=> 3-Methoxy-4-hydroxyphenylglycolaldehyde + Hydrogen peroxide + Methylamine (R04894, EC 1.4.3.4). Catalysed by monoamine oxidase: E1956_16220, E1956_16265, E1956_42780, E1956_42815.
* 3-Hydroxyphenylacetate => 3,4-Dihydroxyphenylacetate. 3-Hydroxyphenylacetate + Oxygen + NADH + H+ <=> 3,4-Dihydroxyphenylacetate + NAD+ + H2O (R03299, EC 1.14.14.9). Catalysed by 4-hydroxyphenylacetate 3-monooxygenase: E1956_36250.
* 3,4-Dihydroxyphenylethyleneglycol <=> 3,4-Dihydroxymandelaldehyde. 3,4-Dihydroxyphenylethyleneglycol + NAD+ <=> 3,4-Dihydroxymandelaldehyde + NADH + H+ (R04880, EC 1.1.1.1). Catalysed by alcohol dehydrogenase: E1956_16650, E1956_23840, E1956_35750; S-(hydroxymethyl)glutathione dehydrogenase / alcohol dehydrogenase: E1956_30585, E1956_43980; alcohol dehydrogenase, propanol-preferring: adhP (E1956_21395).

Modules complete in this genome
* Tyrosine degradation, tyrosine => homogentisate (M00044)
* Homoprotocatechuate degradation, homoprotocatechuate => 2-oxohept-3-enedioate (M00533)
